Organism: Danio rerio

Ligands in cell-cell communication lists:
1. nppc: listed by CellChatDB, ConnectomeDB2025; NPR2 signalling; secreted signaling; KEGG: mmu04080; inferred from the human pair; PMID 29934640, 39261724, 7901875
2. nppa: listed by ConnectomeDB2025; inferred from the human pair; PMID 12547834, 8700153
3. nppb: listed by ConnectomeDB2025; inferred from the human pair; PMID 1309330, 39261724

Receptor: npr1a